L-phenylalanine biosynthesis in Micrococcus luteus NCTC 2665

Class: Amino-acid biosynthesis. Proteins placed by automatic annotation (unreviewed entries).

Sub-pathway: phenylpyruvate from prephenate
Step 1 of 1: prephenate dehydratase (EC 4.2.1.51). Genes: pheA (Mlut_01130, C5C876)
  prephenate + H(+) = 3-phenylpyruvate + CO2 + H2O [RHEA:21648]
